AGORA2 Proteus mirabilis CYPM1: NAD metabolism
Organism: Proteus mirabilis CYPM1
13 reactions and 11 genes.
Reactions are grouped by the subsystem they have in other AGORA2 strains.

1. NAD kinase (dTTP) (NADK2), EC 2.7.1.23
   dTTP + NAD+ => dTDP + H+ + NADP+  (cytoplasm)

2. nicotinamide-nucleotide adenylyltransferase (NMNAT), EC 2.7.7.1, 2.7.7.18
   ATP + H+ + NMN => NAD+ + Diphosphate  (cytoplasm)
   Genes: Proteus_mirabilis_CYPM1__.RAST.CDS.2957

3. NMN phosphatase (NMNPH), EC 3.1.3.2
   ADP + H+ + NMN => ATP + N-Ribosylnicotinamide  (cytoplasm)
   Genes: Proteus_mirabilis_CYPM1__.RAST.CDS.2957

4. Purine-Nucleoside Phosphorylase (PNP), EC 2.4.2.-, 2.4.2.1
   phosphate + N-Ribosylnicotinamide <=> H+ + Nicotinamide + alpha-D-Ribose 1-phosphate  (cytoplasm)
   Genes: Proteus_mirabilis_CYPM1__.RAST.CDS.2932

5. nicotinamidase (NNAM), EC 3.5.1.19
   H2O + Nicotinamide => Nicotinate + Ammonium  (cytoplasm)
   Genes: Proteus_mirabilis_CYPM1__.RAST.CDS.1965

6. NAPRTase (NAPRT), EC 2.4.2.11
   H+ + Nicotinate + 5-Phospho-alpha-D-ribose 1-diphosphate => Nicotinate D-ribonucleotide + Diphosphate  (cytoplasm)
   Genes: Proteus_mirabilis_CYPM1__.RAST.CDS.1287

7. Nicotinate-Nucleotide Adenylyltransferase (NNATr), EC 2.7.7.1, 2.7.7.18
   ATP + H+ + Nicotinate D-ribonucleotide => Deamino-NAD+ + Diphosphate  (cytoplasm)
   Genes: Proteus_mirabilis_CYPM1__.RAST.CDS.1003

8. NAD synthase (nh3) (NADS1), EC 6.3.1.5, 6.3.5.1
   ATP + Deamino-NAD+ + Ammonium => AMP + H+ + NAD+ + Diphosphate  (cytoplasm)
   Genes: Proteus_mirabilis_CYPM1__.RAST.CDS.2370

9. NAD Synthase (Glutamine-Hydrolysing) (NADS2), EC 6.3.5.1
   ATP + Deamino-NAD+ + L-glutamine + H2O => AMP + L-glutamate + H+ + NAD+ + Diphosphate  (cytoplasm)
   Genes: Proteus_mirabilis_CYPM1__.RAST.CDS.2370

10. Nicotinate-nucleotide dimethylbenzimidazole phosphoribosyltransferase (NNDMBRT), EC 2.4.2.21
   5,6-Dimethylbenzimidazole + Nicotinate D-ribonucleotide => N1-(5-Phospho-alpha-D-ribosyl)-5,6-dimethylbenzimidazole + H+ + Nicotinate  (cytoplasm)

11. nucleotide phosphatase (NP1_r), EC 2.4.2.1
   H+ + Nicotinate + alpha-D-Ribose 1-phosphate <=> Nicotinate D-ribonucleoside + phosphate  (cytoplasm)
   Genes: Proteus_mirabilis_CYPM1__.RAST.CDS.2932

12. Nicotinate D-Ribonucleotide Phosphohydrolase (NT5C), EC 3.1.3.-, 3.1.3.5
   H2O + Nicotinate D-ribonucleotide => Nicotinate D-ribonucleoside + phosphate  (cytoplasm)
   Genes: Proteus_mirabilis_CYPM1__.RAST.CDS.2674 or Proteus_mirabilis_CYPM1__.RAST.CDS.618

13. NAD(P) transhydrogenase (B-specific) (THD1), EC 1.6.1.1
   NAD+ + NADPH <=> NADH + NADP+  (cytoplasm)
   Genes: Proteus_mirabilis_CYPM1__.RAST.CDS.118 or Proteus_mirabilis_CYPM1__.RAST.CDS.1641 or Proteus_mirabilis_CYPM1__.RAST.CDS.1642